# Arginine biosynthesis - Capsulimonas corticalis
KEGG pathway ccot00220
Organism: Capsulimonas corticalis (Prokaryotes > Bacteria > Armatimonadota > Capsulimonas)
Projected from a reference pathway through KEGG orthologs, so not all of it need apply to this organism.
Class: Metabolism > Amino acid metabolism

## Ornithine biosynthesis, glutamate => ornithine (module M00028, complete in this genome)
(1) L-Glutamate => N-Acetyl-L-glutamate. Acetyl-CoA + L-Glutamate <=> CoA + N-Acetyl-L-glutamate (R00259, EC 2.3.1.1). Catalysed by glutamate N-acetyltransferase / amino-acid N-acetyltransferase: argJ (CCAX7_006830).
(2) N-Acetyl-L-glutamate => N-Acetyl-L-glutamate 5-phosphate. ATP + N-Acetyl-L-glutamate <=> ADP + N-Acetyl-L-glutamate 5-phosphate (R02649, EC 2.7.2.8). Catalysed by acetylglutamate kinase: argB (CCAX7_006800).
(3) N-Acetyl-L-glutamate 5-phosphate => N-Acetyl-L-glutamate 5-semialdehyde. N-Acetyl-L-glutamate 5-semialdehyde + Orthophosphate + NADP+ <=> N-Acetyl-L-glutamate 5-phosphate + NADPH + H+ (R03443, EC 1.2.1.38). Catalysed by N-acetyl-gamma-glutamyl-phosphate reductase: argC (CCAX7_006850).
(4) N-Acetyl-L-glutamate 5-semialdehyde => N-Acetylornithine. N-Acetylornithine + 2-Oxoglutarate <=> N-Acetyl-L-glutamate 5-semialdehyde + L-Glutamate (R02283, EC 2.6.1.11). Catalysed by acetylornithine/N-succinyldiaminopimelate aminotransferase: argD_1 (CCAX7_006790).
(5) N-Acetylornithine <=> L-Ornithine. N-Acetylornithine + L-Glutamate <=> L-Ornithine + N-Acetyl-L-glutamate (R02282, EC 2.3.1.35). Catalysed by glutamate N-acetyltransferase / amino-acid N-acetyltransferase: argJ.

## Arginine biosynthesis, glutamate => acetylcitrulline => arginine (module M00845, partly present)
(1) L-Glutamate => N-Acetyl-L-glutamate. Reaction R00259 (argJ), as in step 1 of module M00028.
(2) N-Acetyl-L-glutamate => N-Acetyl-L-glutamate 5-phosphate. Reaction R02649 (argB), as in step 2 of module M00028.
(3) N-Acetyl-L-glutamate 5-phosphate => N-Acetyl-L-glutamate 5-semialdehyde. Reaction R03443 (argC), as in step 3 of module M00028.
(4) N-Acetyl-L-glutamate 5-semialdehyde => N-Acetylornithine. Reaction R02283 (argD_1), as in step 4 of module M00028.
(5) N-Acetylornithine + Carbamoyl phosphate => N-Acetyl-L-citrulline. Reaction R07245. No gene is listed for this step.
(6) N-Acetyl-L-citrulline => L-Citrulline. Reaction R09107. No gene is listed for this step.
(7) L-Citrulline + L-Aspartate => N-(L-Arginino)succinate. ATP + L-Citrulline + L-Aspartate <=> AMP + Diphosphate + N-(L-Arginino)succinate (R01954, EC 6.3.4.5). Catalysed by argininosuccinate synthase: argG (CCAX7_32380).
(8) N-(L-Arginino)succinate => L-Arginine + Fumarate. N-(L-Arginino)succinate <=> Fumarate + L-Arginine (R01086, EC 4.3.2.1). Catalysed by argininosuccinate lyase: argH (CCAX7_006750).

## Ornithine-ammonia cycle (module M00978, partly present)
(1) Ammonia => L-Glutamine. ATP + L-Glutamate + Ammonia <=> ADP + Orthophosphate + L-Glutamine (R00253, EC 6.3.1.2). Catalysed by glutamine synthetase: glnN (CCAX7_17610), CCAX7_47830, CCAX7_50040.
(2) L-Glutamine => Carbamoyl phosphate. 2 ATP + L-Glutamine + HCO3- + H2O <=> 2 ADP + Orthophosphate + L-Glutamate + Carbamoyl phosphate (R00575, EC 6.3.5.5). Catalysed by carbamoyl-phosphate synthase large subunit: CCAX7_49360; carbamoyl-phosphate synthase small subunit: carA (CCAX7_49390).
(3) Carbamoyl phosphate => L-Citrulline. Reaction R01398. No gene is listed for this step.
(4) L-Citrulline => N-(L-Arginino)succinate. Reaction R01954 (argG), as in step 7 of module M00845.
(5) N-(L-Arginino)succinate => L-Arginine. Reaction R01086 (argH), as in step 8 of module M00845.
(6) L-Arginine => CO2 + Ammonia. L-Arginine + 2 H2O <=> L-Ornithine + CO2 + 2 Ammonia (R13308, EC 3.5.3.27). Catalysed by arginine dihydrolase: CCAX7_63340.

## Further reactions
* L-Glutamate <=> Ammonia. L-Glutamate + NAD+ + H2O <=> 2-Oxoglutarate + Ammonia + NADH + H+ (R00243, EC 1.4.1.3). Catalysed by glutamate dehydrogenase (NAD(P)+): CCAX7_48060.
* L-Glutamate <=> Ammonia. L-Glutamate + NADP+ + H2O <=> 2-Oxoglutarate + Ammonia + NADPH + H+ (R00248, EC 1.4.1.3). Catalysed by glutamate dehydrogenase (NAD(P)+): CCAX7_48060.
* L-Glutamine => Ammonia. L-Glutamine + H2O <=> L-Glutamate + Ammonia (R00256, EC 3.5.1.2, 6.3.5.5). Catalysed by carbamoyl-phosphate synthase large subunit: CCAX7_49360; carbamoyl-phosphate synthase small subunit: carA; phosphoribosylformylglycinamidine synthase subunit PurQ / glutaminase: purQ (CCAX7_28530).
* Urea => Ammonia + HCO3-. Urea + 2 H2O <=> HCO3- + 2 Ammonia (R13420, EC 3.5.1.5). Catalysed by urease subunit alpha: ureC (CCAX7_26690); urease subunit beta: ureB (CCAX7_26680); urease subunit gamma: ureA (CCAX7_26670).
* 2-Oxoglutarate => L-Glutamate. L-Aspartate + 2-Oxoglutarate <=> Oxaloacetate + L-Glutamate (R00355, EC 2.6.1.1). Catalysed by aspartate aminotransferase: CCAX7_38040.

## Modules complete in this genome
* Ornithine biosynthesis, glutamate => ornithine (M00028)
